A KEGG organism pathway
Organism: Pseudomonas gorinensis (Prokaryotes > Bacteria > other Gammaproteobacteria > Pseudomonas)
Derived from the reference map by orthology, which does not show that the pathway is active here.
Only part of this genome's gene assignments is listed here.

Reaction sequence 1 (genes listed for only part of it)
Step 1: L-Glutamate => 4-Aminobutanoate. Reaction R00261.
Step 2: 4-Aminobutanoate <=> Succinate semialdehyde. 4-Aminobutanoate + 2-Oxoglutarate <=> Succinate semialdehyde + L-Glutamate (R01648, EC 2.6.1.19). Catalysed by 4-aminobutyrate aminotransferase: U771_16450; 4-aminobutyrate aminotransferase / (S)-3-amino-2-methylpropionate transaminase / 5-aminovalerate transaminase: U771_06810, U771_11590; 5-aminovalerate/4-aminobutyrate aminotransferase: U771_01215. Alternatively: 4-Aminobutanoate + Pyruvate <=> Succinate semialdehyde + L-Alanine (R10178, EC 2.6.1.96). Catalysed by 4-aminobutyrate---pyruvate transaminase: U771_16045.
Step 3: Succinate semialdehyde => Succinate. Succinate semialdehyde + NAD+ + H2O <=> Succinate + NADH + H+ (R00713, EC 1.2.1.16, 1.2.1.24). Catalysed by succinate-semialdehyde dehydrogenase / glutarate-semialdehyde dehydrogenase: gabD (U771_01210), gabD (U771_11510), gabD (U771_11600), gabD (U771_16040), U771_16640, U771_20195; succinate-semialdehyde dehydrogenase: U771_22070. Alternatively: Succinate semialdehyde + NADP+ + H2O <=> Succinate + NADPH + H+ (R00714, EC 1.2.1.16, 1.2.1.79). Catalysed by succinate-semialdehyde dehydrogenase / glutarate-semialdehyde dehydrogenase: gabD, U771_16640, U771_20195; succinate-semialdehyde dehydrogenase: U771_22070.

Further reactions
- L-Glutamate <=> Ammonia + 2-Oxoglutarate. L-Glutamate + NAD+ + H2O <=> 2-Oxoglutarate + Ammonia + NADH + H+ (R00243, EC 1.4.1.2). Catalysed by glutamate dehydrogenase: U771_18695.
- L-Glutamate <=> Ammonia + 2-Oxoglutarate. L-Glutamate + NADP+ + H2O <=> 2-Oxoglutarate + Ammonia + NADPH + H+ (R00248, EC 1.4.1.13, 1.4.1.4). Catalysed by glutamate dehydrogenase (NADP+): U771_27430; glutamate synthase (NADPH) large chain: gltB (U771_02445); glutamate synthase (NADPH) small chain: U771_02450.
- L-Glutamine + 2-Oxoglutarate => L-Glutamate. 2 L-Glutamate + NADP+ <=> L-Glutamine + 2-Oxoglutarate + NADPH + H+ (R00114, EC 1.4.1.13). Catalysed by glutamate synthase (NADPH) large chain: gltB; glutamate synthase (NADPH) small chain: U771_02450.
- L-Glutamate => L-Glutamine. ATP + L-Glutamate + Ammonia <=> ADP + Orthophosphate + L-Glutamine (R00253, EC 6.3.1.2). Catalysed by glutamine synthetase: glnA (U771_02080), U771_08695, U771_11240, U771_12080, U771_19350, U771_30250, U771_30255.
- L-Glutamine => Ammonia + L-Glutamate. L-Glutamine + H2O <=> L-Glutamate + Ammonia (R00256, EC 3.5.1.2, 3.5.1.38, 6.3.5.5). Catalysed by glutaminase: U771_19110; carbamoyl-phosphate synthase large subunit: carB (U771_27165); carbamoyl-phosphate synthase small subunit: U771_27170; glutamin-(asparagin-)ase: U771_21775.
- L-Glutamine => Carbamoyl phosphate. 2 ATP + L-Glutamine + HCO3- + H2O <=> 2 ADP + Orthophosphate + L-Glutamate + Carbamoyl phosphate (R00575, EC 6.3.5.5). Catalysed by carbamoyl-phosphate synthase large subunit: carB; carbamoyl-phosphate synthase small subunit: U771_27170.
- 2-Oxoglutaramate => 2-Oxoglutarate. 2-Oxoglutaramate + H2O <=> 2-Oxoglutarate + Ammonia (R00269, EC 3.5.1.3). Catalysed by omega-amidase: U771_26225.
- L-Glutamine => D-Glucosamine 6-phosphate. L-Glutamine + D-Fructose 6-phosphate <=> L-Glutamate + D-Glucosamine 6-phosphate (R00768, EC 2.6.1.16). Catalysed by glutamine---fructose-6-phosphate transaminase (isomerizing): U771_26055, U771_31910.
- L-Glutamine => 5-Phosphoribosylamine. 5-Phosphoribosylamine + Diphosphate + L-Glutamate <=> L-Glutamine + 5-Phospho-alpha-D-ribose 1-diphosphate + H2O (R01072, EC 2.4.2.14). Catalysed by amidophosphoribosyltransferase: U771_21900.
- (S)-1-Pyrroline-5-carboxylate <=> L-Glutamate. (S)-1-Pyrroline-5-carboxylate + NAD+ + 2 H2O <=> L-Glutamate + NADH + H+ (R00707, EC 1.2.1.88). Catalysed by RHH-type transcriptional regulator, proline utilization regulon repressor / proline dehydrogenase / delta 1-pyrroline-5-carboxylate dehydrogenase: putA (U771_02705).
- (S)-1-Pyrroline-5-carboxylate <=> L-Glutamate. (S)-1-Pyrroline-5-carboxylate + NADP+ + 2 H2O <=> L-Glutamate + NADPH + H+ (R00708, EC 1.2.1.88). Catalysed by RHH-type transcriptional regulator, proline utilization regulon repressor / proline dehydrogenase / delta 1-pyrroline-5-carboxylate dehydrogenase: putA.
- L-Alanine <=> Pyruvate. L-Alanine + 2-Oxoglutarate <=> Pyruvate + L-Glutamate (R00258, EC 2.6.1.2). Catalysed by alanine-synthesizing transaminase: U771_09725.
- 2-Oxosuccinamate => Oxaloacetate. 2-Oxosuccinamate + H2O <=> Oxaloacetate + Ammonia (R00348, EC 3.5.1.3). Catalysed by omega-amidase: U771_26225.
- L-Aspartate <=> Oxaloacetate. L-Aspartate + 2-Oxoglutarate <=> Oxaloacetate + L-Glutamate (R00355, EC 2.6.1.1). Catalysed by aspartate aminotransferase: U771_22395; aspartate aminotransferase: U771_23220.
- L-Aspartate => Oxaloacetate. L-Aspartate + H2O + Oxygen <=> Oxaloacetate + Ammonia + Hydrogen peroxide (R00357, EC 1.4.3.16). Catalysed by L-aspartate oxidase: U771_08430.
- L-Asparagine => L-Aspartate. L-Asparagine + H2O <=> L-Aspartate + Ammonia (R00485, EC 3.5.1.1, 3.5.1.38). Catalysed by L-asparaginase: U771_31310; glutamin-(asparagin-)ase: U771_21775.
- L-Aspartate => Fumarate. L-Aspartate <=> Fumarate + Ammonia (R00490, EC 4.3.1.1). Catalysed by aspartate ammonia-lyase: aspA (U771_31300).
- L-Aspartate <=> L-Asparagine. ATP + L-Aspartate + L-Glutamine + H2O <=> AMP + Diphosphate + L-Asparagine + L-Glutamate (R00578, EC 6.3.5.4). Catalysed by asparagine synthase (glutamine-hydrolysing): U771_22530.
- L-Aspartate => N6-(1,2-Dicarboxyethyl)-AMP. GTP + IMP + L-Aspartate <=> GDP + Orthophosphate + N6-(1,2-Dicarboxyethyl)-AMP (R01135, EC 6.3.4.4). Catalysed by adenylosuccinate synthase: U771_03050.
- N6-(1,2-Dicarboxyethyl)-AMP => Fumarate. N6-(1,2-Dicarboxyethyl)-AMP <=> Fumarate + AMP (R01083, EC 4.3.2.2). Catalysed by adenylosuccinate lyase: U771_20100.
- L-Aspartate => N-Carbamoyl-L-aspartate. Carbamoyl phosphate + L-Aspartate <=> Orthophosphate + N-Carbamoyl-L-aspartate (R01397, EC 2.1.3.2). Catalysed by aspartate carbamoyltransferase catalytic subunit: pyrB (U771_29820).
- L-Aspartate => N-(L-Arginino)succinate. ATP + L-Citrulline + L-Aspartate <=> AMP + Diphosphate + N-(L-Arginino)succinate (R01954, EC 6.3.4.5). Catalysed by argininosuccinate synthase: U771_06945.
- N-(L-Arginino)succinate => Fumarate. N-(L-Arginino)succinate <=> Fumarate + L-Arginine (R01086, EC 4.3.2.1). Catalysed by argininosuccinate lyase: U771_24815, U771_30680.

Name of this pathway: Alanine, aspartate and glutamate metabolism - Pseudomonas gorinensis
KEGG pathway psk00250
Class: Metabolism > Amino acid metabolism
